Carbohydrate-active enzymes of one genome, by CAZy family (locus or protein name [GenBank protein]).
Glycoside Hydrolases (GH) in 14 proteins; GlycosylTransferases (GT) in 15 proteins; Carbohydrate Esterases (CE) in 3 proteins; Carbohydrate-Binding Modules (CBM) in 5 proteins

GH2 (1): ACLWNE_06175 [XNO38379.1]
GH13 (4): ACLWNE_09260 [XNO38953.1]; ACLWNE_03145 [XNO39887.1]; ACLWNE_09285 (TreS) [XNO38958.1]; ACLWNE_01670 [XNO39609.1]
GH23 (1): ACLWNE_03485 [XNO39951.1]
GH31 (1): ACLWNE_06180 [XNO38380.1]
GH36 (1): ACLWNE_06560 [XNO38455.1]
GH42 (2): ACLWNE_06575 (fragment) [XNO38458.1]; ACLWNE_06565 (fragment) [XNO38456.1]
GH57 (1): ACLWNE_09850 [XNO39058.1]
GH77 (1): ACLWNE_04225 (MalQ) [XNO40091.1]
GT2 (5): ACLWNE_08690 [XNO38850.1]; ACLWNE_07840 [XNO38694.1]; ACLWNE_04870 [XNO40213.1]; ACLWNE_06955 [XNO38529.1]; ACLWNE_12045 [XNO40462.1]
GT4 (2): ACLWNE_07835 [XNO38693.1]; ACLWNE_07520 (BshA) [XNO38632.1]
GT5 (1): ACLWNE_09575 [XNO39010.1]
GT20 (1): ACLWNE_09275 (OtsA) [XNO38956.1]
GT26 (1): ACLWNE_03640 [XNO39977.1]
GT28 (1): ACLWNE_05000 [XNO40239.1]
GT35 (1): ACLWNE_04670 (GlgP) [XNO40176.1]
GT51 (1): ACLWNE_04615 [XNO40165.1]
GT119 (2): ACLWNE_04320 (RodA) [XNO40109.1]; ACLWNE_05005 [XNO40240.1]
CE4 (1): ACLWNE_07850 [XNO38696.1]
CE9 (1): ACLWNE_12300 [XNO40510.1]
CE14 (1): ACLWNE_04520 (Bshb1) [XNO40148.1]
CBM48+GH13 (1): ACLWNE_00580 [XNO39405.1]
CBM50 (1): ACLWNE_02425 [XNO39746.1]
CBM50+CBM50 (1): ACLWNE_09785 [XNO39047.1]
CBM50+CBM50+CBM50 (1): ACLWNE_07460 [XNO40389.1]
CBM50+GHnc (1): ACLWNE_07490 [XNO38627.1]

Name of this entry: Thermus oshimai Blanco.